Isopentenyl diphosphate biosynthesis via DXP pathway in Mucilaginibacter yixingensis

Class: Isoprenoid biosynthesis. Proteins placed by automatic annotation (unreviewed entries).

Sub-pathway: isopentenyl diphosphate from 1-deoxy-D-xylulose 5-phosphate
Step 1 of 6: 1-deoxy-D-xylulose-5-phosphate reductoisomerase (EC 1.1.1.267). Genes: dxr (C8P68_104507, A0A2T5JAB1)
  2-C-methyl-D-erythritol 4-phosphate + NADP(+) = 1-deoxy-D-xylulose 5-phosphate + NADPH + H(+) [RHEA:13717]
Step 2 of 6: 2-C-methyl-D-erythritol 4-phosphate cytidylyltransferase (EC 2.7.7.60). Genes: ispD (C8P68_106247, A0A2T5J7A4)
  2-C-methyl-D-erythritol 4-phosphate + CTP + H(+) = 4-CDP-2-C-methyl-D-erythritol + diphosphate [RHEA:13429]
Step 3 of 6: 4-(cytidine 5'-diphospho)-2-C-methyl-D-erythritol kinase (EC 2.7.1.148). Genes: ispE (C8P68_101574, A0A2T5JFY0)
  4-CDP-2-C-methyl-D-erythritol + ATP = 4-CDP-2-C-methyl-D-erythritol 2-phosphate + ADP + H(+) [RHEA:18437]
Step 4 of 6: 2-C-methyl-D-erythritol 2,4-cyclodiphosphate synthase (EC 4.6.1.12). Genes: ispF (C8P68_105162, A0A2T5J868)
  4-CDP-2-C-methyl-D-erythritol 2-phosphate = 2-C-methyl-D-erythritol 2,4-cyclic diphosphate + CMP [RHEA:23864]
Step 5 of 6: (E)-4-hydroxy-3-methylbut-2-enyl-diphosphate synthase (flavodoxin) (EC 1.17.7.3); (E)-4-hydroxy-3-methylbut-2-enyl-diphosphate synthase (ferredoxin) (EC 1.17.7.1). Genes: ispG (C8P68_106362, A0A2T5J7M1)
  (2E)-4-hydroxy-3-methylbut-2-enyl diphosphate + oxidized [flavodoxin] + H2O + 2 H(+) = 2-C-methyl-D-erythritol 2,4-cyclic diphosphate + reduced [flavodoxin] [RHEA:43604]
  (2E)-4-hydroxy-3-methylbut-2-enyl diphosphate + 2 oxidized [2Fe-2S]-[ferredoxin] + H2O = 2-C-methyl-D-erythritol 2,4-cyclic diphosphate + 2 reduced [2Fe-2S]-[ferredoxin] + H(+) [RHEA:26119]
